Organism: Ananas comosus
Source: MapMan bin assignment (PLAZA 5.0)

Genes assigned to this bin (3):
- Aco025233
- Aco015601
- LOC109715636 (molybdate-anion transporter-like)

MapMan bin: Solute transport > carrier-mediated transport > MFS superfamily > molybdate anion transporter (MOT2)
Identifier: 24.2.2.15
Parent bin: Solute transport > carrier-mediated transport > MFS superfamily
